# D-Amino acid metabolism - Methanoculleus marisnigri
KEGG pathway mem00470
Organism: Methanoculleus marisnigri (Prokaryotes > Archaea > Methanobacteriota > Methanoculleus)
Genes are placed on KEGG's reference pathway by orthology. The organism may not use every step.
Class: Metabolism > Metabolism of other amino acids

Reactions
  D-Alanine => D-Alanyl-D-alanine. ATP + 2 D-Alanine <=> ADP + Orthophosphate + D-Alanyl-D-alanine (R01150, EC 6.3.2.4). Catalysed by D-alanine-D-alanine ligase: Memar_0655.
  D-Glutamine => D-Glutamate. D-Glutamine + H2O <=> D-Glutamate + Ammonia (R01579, EC 3.5.1.2). Catalysed by phosphoribosylformylglycinamidine synthase subunit PurQ / glutaminase: Memar_1628, Memar_1841.
  LL-2,6-Diaminoheptanedioate <=> meso-2,6-Diaminoheptanedioate (R02735, EC 5.1.1.7). Catalysed by diaminopimelate epimerase: Memar_2160.
  meso-2,6-Diaminoheptanedioate => L-Lysine. meso-2,6-Diaminoheptanedioate <=> L-Lysine + CO2 (R00451, EC 4.1.1.20). Catalysed by diaminopimelate decarboxylase: Memar_1916.
